# Monobactam biosynthesis - Cyclobacterium xiamenense
KEGG pathway cxi00261
Organism: Cyclobacterium xiamenense (Prokaryotes > Bacteria > Bacteroidota > Cyclobacterium)
Derived from the reference map by orthology, which does not show that the pathway is active here.
Only part of this genome's gene assignments is listed here.
Class: Metabolism > Biosynthesis of other secondary metabolites

[Reactions]
- L-Aspartate => 4-Phospho-L-aspartate. ATP + L-Aspartate <=> ADP + 4-Phospho-L-aspartate (R00480, EC 2.7.2.4). Catalysed by bifunctional aspartokinase / homoserine dehydrogenase 1: thrA (ABWH99_17845).
- Sulfate => Adenylyl sulfate. ATP + Sulfate <=> Diphosphate + Adenylyl sulfate (R00529, EC 2.7.7.4). Catalysed by sulfate adenylyltransferase subunit 2: cysD (ABWH99_16280).
- (2S,4S)-4-Hydroxy-2,3,4,5-tetrahydrodipicolinate => 2,3,4,5-Tetrahydrodipicolinate. 2,3,4,5-Tetrahydrodipicolinate + NAD+ + H2O <=> (2S,4S)-4-Hydroxy-2,3,4,5-tetrahydrodipicolinate + NADH + H+ (R04198, EC 1.17.1.8). Catalysed by 4-hydroxy-tetrahydrodipicolinate reductase: dapB (ABWH99_13805).
- (2S,4S)-4-Hydroxy-2,3,4,5-tetrahydrodipicolinate => 2,3,4,5-Tetrahydrodipicolinate. 2,3,4,5-Tetrahydrodipicolinate + NADP+ + H2O <=> (2S,4S)-4-Hydroxy-2,3,4,5-tetrahydrodipicolinate + NADPH + H+ (R04199, EC 1.17.1.8). Catalysed by 4-hydroxy-tetrahydrodipicolinate reductase: dapB.
